Organism: Gloeothece verrucosa PCC 7822. Proteins placed by automatic annotation (unreviewed entries).

Sub-pathway: malonyl-CoA from acetyl-CoA
Step 1 of 1: biotin carboxylase (EC 6.3.4.14). Genes: Cyan7822_2635 (E0UJ23)
  N(6)-biotinyl-L-lysyl-[protein] + hydrogencarbonate + ATP = N(6)-carboxybiotinyl-L-lysyl-[protein] + ADP + phosphate + H(+) [RHEA:13501]
Step 1 of 1: acetyl-CoA carboxytransferase (EC 2.1.3.15). Genes: accA (Cyan7822_5591, E0UBA6), accD (Cyan7822_3259, E0UBZ4)
  N(6)-carboxybiotinyl-L-lysyl-[protein] + acetyl-CoA = N(6)-biotinyl-L-lysyl-[protein] + malonyl-CoA [RHEA:54728]

Pathway: malonyl-CoA biosynthesis (lipid metabolism) in Gloeothece verrucosa PCC 7822.
